# Phosphotransferase system (PTS) - Shewanella oncorhynchi
KEGG pathway sog02060
Organism: Shewanella oncorhynchi (Prokaryotes > Bacteria > other Gammaproteobacteria > Shewanella)
Derived from the reference map by orthology, which does not show that the pathway is active here.
Class: Environmental Information Processing > Membrane transport

Interactions and regulation (reference wiring, genes placed by orthology):
Key: -> activation, -| inhibition, => induced expression, =| repressed expression, --- binding, -+- dissociation, ..> indirect effect, -/- lost interaction, ... state change.
ptsP -> RA178_10700 [ptsH] (phosphorylation)
RA178_10700 [ptsH] -> the complex of crr + RA178_15175 [ptsG]; crr (phosphorylation)
The complex of crr + RA178_15175 [ptsG] is linked to D-Glucose 6-phosphate (relation type not given)
crr is linked to Maltose 6'-phosphate/D-Glucose 6-phosphate (relation type not given)
crr is linked to Arbutin 6-phosphate/Salicin 6-phosphate/6-Phospho-beta-D-glucosyl-(1,4)-D-glucose (relation type not given)
crr is linked to N-Acetylmuramic acid 6-phosphate (relation type not given)
crr is linked to alpha,alpha'-Trehalose 6-phosphate (relation type not given)
D-Glucose is linked to the complex of crr + RA178_15175 [ptsG] (relation type not given)
Maltose/D-Glucose is linked to crr (relation type not given)
ptsP -> RA178_03335 [ptsO] (phosphorylation)
RA178_03335 [ptsO] -> ptsN (phosphorylation)
Arbutin/Salicin/Cellobiose is linked to crr (relation type not given)
Nitrogen is linked to ptsN (relation type not given)
alpha,alpha-Trehalose is linked to crr (relation type not given)
N-Acetylmuramate is linked to crr (relation type not given)

Genes:
ptsP (RA178_10695): phosphoenolpyruvate--protein phosphotransferase [K08483; EC 2.7.3.9]
RA178_10700: HPr family phosphocarrier protein [K02784]
crr (RA178_10690): PTS glucose transporter subunit IIA [K02777; EC 2.7.1.-]
RA178_15175: PTS transporter subunit EIIC [K02779; EC 2.7.1.199]
ptsP (RA178_16225): phosphoenolpyruvate--protein phosphotransferase [K08484; EC 2.7.3.9]
RA178_03335: HPr family phosphocarrier protein [K08485]
ptsN (RA178_03345): PTS IIA-like nitrogen regulatory protein PtsN [K02806; EC 2.7.1.-]
